Glycosaminoglycan biosynthesis - chondroitin sulfate / dermatan sulfate in Caenorhabditis briggsae
Subsystem of Path2Models BMID000000141088, a genome-scale metabolic model of Caenorhabditis briggsae. It holds 6 reactions and 6 genes.
The model assigns no subsystems; reactions are grouped by the KEGG pathway of their KEGG reaction, so a group may be only a fragment of its pathway. Arrows are two-way because the pipeline did not curate directions.

reaction | equation | compartment | EC | gene rule | PMID
UDPglucuronate:3-beta-D-galactosyl-4-beta-D-galactosyl-O-beta-D-xylosylprotein D-glucuronosyltransferase | UDP + 3-beta-D-Glucuronosyl-3-beta-D-galactosyl-4-beta-D-galactosyl-O-beta-D-xylosylprotein ⇌ 3-beta-D-Galactosyl-4-beta-D-galactosyl-O-beta-D-xylosylprotein + UDP-alpha-D-glucuronate(3-) | intracellular | 2.4.1.135 | CBG01067 | -
MNXR59969_i | UDP + 3-beta-D-Galactosyl-4-beta-D-galactosyl-O-beta-D-xylosylprotein ⇌ UDP-alpha-D-galactose + MNXM9277 | intracellular | 2.4.1.134 | CBG19617 | -
MNXR59968_i | UDP + MNXM9277 ⇌ UDP-alpha-D-galactose + D-Xylosylprotein | intracellular | 2.4.1.133 | CBG09970 | -
MNXR59967_i | H(+) + UDP + D-Xylosylprotein ⇌ UDP-alpha-D-xylose + Protein serine | intracellular | 2.4.2.26 | CBG17882 | -
MNXR59972_i | UDP + MNXM9256 ⇌ UDP-alpha-D-glucuronate(3-) + MNXM9285 | intracellular | 2.4.1.226 | CBG03828 or CBG06915 | -
MNXR59973_i | UDP + MNXM9291 ⇌ UDP-N-acetyl-alpha-D-galactosamine + MNXM9256 | intracellular | 2.4.1.175 | CBG03828 or CBG06915 | -

Genes: CBG01067, CBG17882, CBG09970, CBG03828, CBG06915, CBG19617